A KEGG organism pathway
Organism: Akanthomyces muscarius (Eukaryotes > Fungi > Ascomycetes > Sordariomycetes)
Projected from a reference pathway through KEGG orthologs, so not all of it need apply to this organism.

Reactions
Phosphatidylcholine => Linoleate. Phosphatidylcholine + H2O <=> 1-Acyl-sn-glycero-3-phosphocholine + Linoleate (R07064, EC 3.1.1.4). Catalysed by TAG lipase / steryl ester hydrolase / phospholipase A2 / LPA acyltransferase: LMH87_005906; cytosolic phospholipase A2: LMH87_006958.
Linoleate => (8E,10R,12Z)-10-Hydroperoxy-8,12-octadecadienoate. Linoleate + Oxygen <=> (8E,10R,12Z)-10-Hydroperoxy-8,12-octadecadienoate (R09811, EC 1.13.11.62). Catalysed by linoleate 10R-lipoxygenase: LMH87_010707.

This pathway is Linoleic acid metabolism - Akanthomyces muscarius.
KEGG pathway amus00591
Class: Metabolism > Lipid metabolism
